A KEGG organism pathway
Organism: Teredinibacter turnerae (Prokaryotes > Bacteria > other Gammaproteobacteria > Teredinibacter)
Derived from the reference map by orthology, which does not show that the pathway is active here.

[Reactions]
- 2-Hydroxy-2,4-pentadienoate => 4-Hydroxy-2-oxopentanoate. 2-Hydroxy-2,4-pentadienoate + H2O <=> 4-Hydroxy-2-oxopentanoate (R02601, EC 4.2.1.80). Catalysed by 2-keto-4-pentenoate hydratase: TERTU_1258.
- 4-Hydroxy-2-oxopentanoate => Pyruvate + Acetaldehyde. Acetaldehyde + Pyruvate <=> 4-Hydroxy-2-oxopentanoate (R00750, EC 4.1.3.39). Catalysed by 4-hydroxy-2-oxovalerate/4-hydroxy-2-oxohexanoate aldolase: dmpG (TERTU_1283).
- Acetaldehyde <=> Acetyl-CoA. Acetaldehyde + CoA + NAD+ <=> Acetyl-CoA + NADH + H+ (R00228, EC 1.2.1.10). Catalysed by acetaldehyde dehydrogenase: TERTU_0505; acetaldehyde/propanal dehydrogenase: TERTU_1282.
- 4-Hydroxy-2-oxohexanoic acid => Pyruvate + Propanal. Propanal + Pyruvate <=> 4-Hydroxy-2-oxohexanoic acid (R05298, EC 4.1.3.43). Catalysed by 4-hydroxy-2-oxovalerate/4-hydroxy-2-oxohexanoate aldolase: dmpG.
- Propanal <=> Propanoyl-CoA. Propanal + NAD+ + CoA <=> Propanoyl-CoA + NADH + H+ (R09097, EC 1.2.1.87). Catalysed by acetaldehyde/propanal dehydrogenase: TERTU_1282.

[Compounds on the reference map, across all species]
Pyruvate; Acetyl-CoA; Acetaldehyde; Propanoyl-CoA; Propanal; 2-Hydroxy-2,4-pentadienoate; Toluate; 2,3-Dihydroxytoluene; 4-Hydroxy-2-oxopentanoate; 2-Hydroxy-6-keto-2,4-heptadienoate; p-Cymene; p-Cumic alcohol; 4-Isopropylbenzaldehyde; p-Cumate; cis-2,3-Dihydroxy-2,3-dihydro-p-cumate; 2,3-Dihydroxy-p-cumate; 2-Hydroxy-3-carboxy-6-oxo-7-methylocta-2,4-dienoate; 2-Hydroxy-6-oxo-7-methylocta-2,4-dienoate; 1,6-Dihydroxy-5-methylcyclohexa-2,4-dienecarboxylate; cis-1,2-Dihydroxy-4-methylcyclohexa-3,5-diene-1-carboxylate; 4-Methylcatechol; 1,2-Dihydroxy-6-methylcyclohexa-3,5-dienecarboxylate; p-Xylene; 4-Methylbenzyl alcohol; p-Tolualdehyde; 2-Hydroxy-5-methyl-cis,cis-muconic semialdehyde; 4-Hydroxy-2-oxohexanoic acid; m-Xylene; 3-Methylbenzaldehyde; m-Methylbenzoate; o-Xylene; 2-Methylbenzyl alcohol; 2-Methylbenzaldehyde; o-Toluate; 3-Methylbenzyl alcohol; 2-Hydroxy-5-methyl-cis,cis-muconate; 2-Oxo-5-methyl-cis-muconate; 2-Hydroxy-cis-hex-2,4-dienoate

This pathway is Xylene degradation - Teredinibacter turnerae.
KEGG pathway ttu00622
Class: Metabolism > Xenobiotics biodegradation and metabolism

[Related pathways]
- Glycolysis / Gluconeogenesis; Citrate cycle (TCA cycle); Toluene degradation; Propanoate metabolism
